Starch and sucrose metabolism in Lachancea thermotolerans
Subsystem of Lachancea_thermotolerans (Yeast-Species-GEMs, models), a genome-scale metabolic model of Lachancea thermotolerans. It holds 19 reactions and 37 genes.

reaction | equation | compartment | EC | gene rule | PMID
r_0193: alpha,alpha-trehalase | H2O + trehalose -> 2 D-glucose | vacuole | 3.2.1.28 | ATH1 [C5DE22_LACTC] or NTH2 [C5DNF1_LACTC] | -
r_0198: alpha-glucosidase | H2O + maltose -> 2 D-glucose | cytoplasm | 3.2.1.10, 3.2.1.20 | MAL32 [YBR299W] or IMA1 [YGR287C] or MAL12 [YGR292W] or IMA3 [YIL172C] or IMA5 [YJL216C] or IMA4 [YJL221C] | -
r_0534: hexokinase (D-glucose:ATP) | ATP + D-glucose -> ADP + D-glucose 6-phosphate + H+ | cytoplasm | 2.7.1.1, 2.7.1.2 | YLR446W [C5DFN3_LACTC] or GLK1 [YCL040W] or HXK1 [YFR053C] or HXK2 [C5DLG0_LACTC] | -
r_0195: alpha,alpha-trehalose-phosphate synthase (UDP-forming) | D-glucose 6-phosphate + UDP-D-glucose -> alpha,alpha-trehalose 6-phosphate + H+ + UDP | cytoplasm | 2.4.1.15, 3.1.3.12 | (TPS1 [C5DLB2_LACTC] and TPS2 [C5E2T4_LACTC] and TSL1 [C5DDX2_LACTC]) or (TPS1 [C5DLB2_LACTC] and TPS2 [C5E2T4_LACTC] and TPS3 [YMR261C]) | -
r_1051: trehalose-phosphatase | alpha,alpha-trehalose 6-phosphate + H2O -> phosphate + trehalose | cytoplasm | 2.4.1.15, 3.1.3.12 | (TPS1 [C5DLB2_LACTC] and TPS2 [C5E2T4_LACTC] and TSL1 [C5DDX2_LACTC]) or (TPS1 [C5DLB2_LACTC] and TPS2 [C5E2T4_LACTC] and TPS3 [YMR261C]) | -
r_0194: alpha,alpha-trehalase | H2O + trehalose -> 2 D-glucose | cytoplasm | 3.2.1.28 | NTH1 [YDR001C] | -
r_0467: glucose-6-phosphate isomerase | D-glucose 6-phosphate <-> D-fructose 6-phosphate | cytoplasm | 5.3.1.9 | PGI1 [C5DII0_LACTC] | -
r_0888: phosphoglucomutase | D-glucose 6-phosphate <-> D-glucose 1-phosphate | cytoplasm | 5.4.2.2 | PGM2 [YMR105C] or PGM1 [C5DGF0_LACTC] | -
r_1084: UTP-glucose-1-phosphate uridylyltransferase | D-glucose 1-phosphate + H+ + UTP <-> diphosphate + UDP-D-glucose | cytoplasm | 2.7.7.9 | UGP1 [C5DGQ6_LACTC] | -
r_0005: 1,3-beta-glucan synthase | UDP-D-glucose [cytoplasm] -> (1->3)-beta-D-glucan [cell envelope] + H+ [cytoplasm] + UDP [cytoplasm] | several | 2.4.1.34 | GSC2 [C5DNK3_LACTC] or FKS3 [YMR306W] or (FKS1 [YLR342W] and ELO2 [C5DKD4_LACTC]) | -
r_0510: glycogen (starch) synthase | H2O + UDP-D-glucose -> glycogen + H+ + UDP | cytoplasm | 2.4.1.11, 2.4.1.186 | (GSY1 [C5E393_LACTC] and GLG1 [YKR058W]) or (GLG1 [YKR058W] and GSY2 [YLR258W]) | -
r_0463: glucan 1,4-alpha-glucosidase | glycogen + H2O -> D-glucose | cytoplasm | 2.4.1.25, 3.2.1.33 | GDB1 [C5DB95_LACTC] | -
r_0511: glycogen phosphorylase | glycogen + phosphate -> D-glucose 1-phosphate | cytoplasm | 2.4.1.1 | GPH1 [C5DLN2_LACTC] | -
r_0370: exo-1,3-beta-glucan glucohydrase | (1->3)-beta-D-glucan + H2O -> D-glucose | extracellular | 3.2.1.58, 3.2.1.6 | BGL2 [C5DDA8_LACTC] or EXG1 [C5E2Q9_LACTC] or DSE4 [C5DDY9_LACTC] or SPR1 [YOR190W] | -
r_0464: glucan 1,4-alpha-glucosidase, vacuole | glycogen + H2O -> D-glucose | vacuole | 3.2.1.3 | SGA1 [C5DMM6_LACTC] | -
r_0533: hexokinase (D-fructose:ATP) | ATP + D-fructose -> ADP + D-fructose 6-phosphate + H+ | cytoplasm | 2.7.1.1 | YLR446W [C5DFN3_LACTC] or HXK1 [YFR053C] or HXK2 [C5DLG0_LACTC] | -
r_0535: hexokinase (D-mannose:ATP) | ATP + D-mannose -> ADP + D-mannose 6-phosphate + H+ | cytoplasm | 2.7.1.1 | YLR446W [C5DFN3_LACTC] or HXK1 [YFR053C] or HXK2 [C5DLG0_LACTC] | -
r_0907: phosphopentomutase | alpha-D-ribose 1-phosphate(2-) <-> ribose-5-phosphate | cytoplasm | 5.4.2.2, 5.4.2.7 | PGM1 [C5DGF0_LACTC] or PGM2 [YMR105C] or PRM15 [C5DDU5_LACTC] | -
r_1024: sucrose hydrolyzing enxyme | H2O + sucrose -> D-fructose + D-glucose | extracellular | 3.2.1.26 | SUC2 [C5DDR9_LACTC] | -

Genes: GSC2, FKS3, FKS1, ELO2, ATH1, NTH2, NTH1, TPS1, TPS2, TSL1, TPS3, MAL32, IMA1, MAL12, IMA3, IMA5, IMA4, BGL2, EXG1, DSE4, SPR1, GDB1, SGA1, PGI1, GSY1, GLG1, GSY2, GPH1, YLR446W, HXK1, HXK2, GLK1, PGM2, PGM1, PRM15, SUC2, UGP1